One subsystem of EMBL GEMs Stenotrophomonas koreensis DSM 17805, a genome-scale metabolic model of Stenotrophomonas koreensis DSM 17805: 11 reactions and 14 genes.
The model file names no subsystems; reactions are grouped by the subsystem or pathway that their identifiers have in BiGG, VMH, KEGG or MetaCyc, so a group may be only a fragment of its pathway.

1. Oxoglutarate dehydrogenase (dihydrolipoamide S-succinyltransferase), EC 2.3.1.61
   CoA + S Succinyldihydrolipoamide → Succinyl-CoA + Dihydrolipoamide  (cytosol)
   Genes: WP_057665974.1

2. Succinyl-CoA synthetase (ADP-forming), EC 6.2.1.5
   ATP + CoA + Succinate ⇌ ADP + Phosphate + Succinyl-CoA  (cytosol)
   Genes: WP_057662208.1 and WP_057662212.1

3. Fumarase, EC 4.2.1.2
   Fumarate + H2O ⇌ L-Malate  (cytosol)
   Genes: WP_057665691.1 or WP_057665982.1

4. Malate dehydrogenase, EC 1.1.1.37
   L-Malate + NAD+ ⇌ H+ + NADH + Oxaloacetate  (cytosol)
   Genes: WP_057667265.1

5. Citrate synthase, EC 2.3.3.3
   Acetyl-CoA + H2O + Oxaloacetate → Citrate + CoA + H+  (cytosol)
   Genes: WP_057666860.1

6. Aconitase, EC 4.2.1.3
   Citrate ⇌ Isocitrate  (cytosol)
   Genes: WP_057664398.1 or WP_057664404.1

7. Aconitase (half-reaction B, Isocitrate hydro-lyase), EC 4.2.1.3
   Cis-Aconitate + H2O ⇌ Isocitrate  (cytosol)
   Genes: WP_057664398.1 or WP_057664404.1

8. Isocitrate dehydrogenase (NADP), EC 1.1.1.42
   Isocitrate + NADP+ ⇌ 2-Oxoglutarate + CO2 + NADPH  (cytosol)
   Genes: WP_057662911.1

9. 2-Oxogluterate dehydrogenase, EC 2.3.1.61
   2-Oxoglutarate + CoA + NAD+ → CO2 + NADH + Succinyl-CoA  (cytosol)
   Genes: (WP_057663145.1 and WP_057665974.1 and WP_057665976.1) or (WP_057665972.1 and WP_057665974.1 and WP_057665976.1)

10. Aconitase (half-reaction A, Citrate hydro-lyase), EC 4.2.1.3
   Citrate ⇌ Cis-Aconitate + H2O  (cytosol)
   Genes: WP_057664398.1 or WP_057664404.1

11. Succinate dehydrogenase, EC 1.3.5.1
   FADH2 + Fumarate → FAD + Succinate  (cytosol)
   Genes: WP_057664515.1

Subsystem: Citric Acid Cycle